Organism: Spirodela polyrhiza
Source: MapMan bin assignment (MapMan store resource 545)

11S globulin family (7):
spipo0g0164600, spipo11g0064200, spipo16g0052600, spipo16g0052800, spipo16g0052900, spipo18g0033600, spipo1g0004600

7S globulin family (3):
spipo2g0101100, spipo3g0091400, spipo22g0024700

MapMan bin: Protein homeostasis > protein storage > seed storage protein activities
Identifier: 19.5.1
Parent bin: Protein homeostasis > protein storage
Child terms with annotated genes: Protein homeostasis > protein storage > seed storage protein activities > 11S globulin family (7); Protein homeostasis > protein storage > seed storage protein activities > 7S globulin family (3)
